One subsystem of AGORA2 Lactobacillus jensenii 269 3, a genome-scale metabolic model of Lactobacillus jensenii 269 3, version 2.01: 4 reactions and 6 genes.
Reactions are grouped by the subsystem they have in other AGORA2 strains.

- NG,NG-Dimethyl-L-arginine + H2O ⇌ L-citrulline + Dimethylamine in the cytoplasm. NG,NG-Dimethyl-L-arginine dimethylamidohydrolase (EC 3.5.3.18), encoded by LACJE0001_RS05685.
- H2O + Trimetaphosphate ⇌ H+ + triphosphate(5-) in the cytoplasm. Trimetaphosphate hydrolase, encoded by BUE77_RS02110.
- ATP + Dephospho-CoA + H+ ⇌ Adenine + 2-(5-triphosphoribosyl)-3-dephospho-CoA in the cytoplasm. triphosphoribosyl-dephospho-CoA synthase, encoded by BUE77_RS03420 or upp or LACJE0001_RS07930.
- H2O + Peptide-L-methionine + Oxidized thioredoxin ⇌ Peptide-L-methionine (R)-S-oxide + Reduced thioredoxin in the cytoplasm. Peptide-methionine thioredoxin-disulfide S-oxidoreductase, encoded by LACJE0001_RS01585.

Genes: LACJE0001_RS05685, BUE77_RS02110, BUE77_RS03420, upp, LACJE0001_RS07930, LACJE0001_RS01585

Subsystem: Others